MapMan bin: Cell cycle organisation > organellar DNA replication > DNA polymerase (POP)
Species: Populus trichocarpa
Database: MapMan bin assignment (PLAZA 5.0)
Identifier: 13.5.1
Parent bin: Cell cycle organisation > organellar DNA replication

Genes assigned to this bin (2):
- LOC18095942 (DNA polymerase I A, chloroplastic/mitochondrial)
- LOC7470944 (DNA polymerase I A, chloroplastic/mitochondrial)
